Protein biosynthesis > organelle machinery > plastidial ribosome > small ribosomal subunit proteome > component psPSRP2
Ananas comosus, MapMan bin assignment (PLAZA 5.0)

Identifier: 17.7.2.2.22
Parent bin: Protein biosynthesis > organelle machinery > plastidial ribosome > small ribosomal subunit proteome

Genes assigned to this bin (1):
- LOC109725197 (30S ribosomal protein 2, chloroplastic)
